Chorismate biosynthesis in Ignatzschineria indica

Class: Metabolic intermediate biosynthesis. Proteins placed by automatic annotation (unreviewed entries).

Sub-pathway: chorismate from D-erythrose 4-phosphate and phosphoenolpyruvate
Step 2 of 7: 3-dehydroquinate synthase (EC 4.2.3.4). Genes: aroB (DC082_00395, A0A2U2ALF8)
  7-phospho-2-dehydro-3-deoxy-D-arabino-heptonate = 3-dehydroquinate + phosphate [RHEA:21968]
Step 3 of 7: 3-dehydroquinate dehydratase (EC 4.2.1.10). Genes: aroQ (DC082_06785, A0A2U2AKC3)
  3-dehydroquinate = 3-dehydroshikimate + H2O [RHEA:21096]
Step 4 of 7: shikimate dehydrogenase (NADP(+)) (EC 1.1.1.25). Genes: aroE (DC082_04260, A0A2U2ANK9)
  shikimate + NADP(+) = 3-dehydroshikimate + NADPH + H(+) [RHEA:17737]
Step 5 of 7: shikimate kinase (EC 2.7.1.71). Genes: aroK (DC082_00390, A0A2U2APE7)
  shikimate + ATP = 3-phosphoshikimate + ADP + H(+) [RHEA:13121]
Step 6 of 7: 3-phosphoshikimate 1-carboxyvinyltransferase (EC 2.5.1.19). Genes: aroA (DC082_10100, A0A2U2AHZ4)
  3-phosphoshikimate + phosphoenolpyruvate = 5-O-(1-carboxyvinyl)-3-phosphoshikimate + phosphate [RHEA:21256]
Step 7 of 7: chorismate synthase (EC 4.2.3.5). Genes: aroC (DC082_02860, A0A2U2AMX5)
  5-O-(1-carboxyvinyl)-3-phosphoshikimate = chorismate + phosphate [RHEA:21020]
